Halomonas_stevensii_CORRECTED (javiersolerasanchez/TFG_MicrobialCommunity): Fructose and mannose metabolism
Organism: Vreelandella stevensii
5 reactions and 4 genes.
The model file names no subsystems; reactions are grouped by the subsystem or pathway that their identifiers have in BiGG, VMH, KEGG or MetaCyc, so a group may be only a fragment of its pathway.

- NAD + Sorbitol <=> NADH + H+ + D-Fructose in the cytosol_0. D-Glucitol:NAD+ 2-oxidoreductase (EC 1.1.1.124, 1.1.1.138, 1.1.1.14), encoded by fig|1177117.3.peg.1537.
- ATP + D-fructose-1-phosphate <=> ADP + D-fructose-1,6-bisphosphate in the cytosol_0. ATP:D-fructose-1-phosphate 6-phosphotransferase (EC 2.7.1.56), encoded by () and (fig|1177117.3.peg.977).
- GDP + D-Mannose1-phosphate <=> Phosphate + H+ + GDP-mannose in the cytosol_0. GDP:D-mannose-1-phosphate guanylyltransferase (EC 2.7.7.22), encoded by fig|1177117.3.peg.1351.
- D-fructose-1-phosphate <=> Glycerone-phosphate + D-Glyceraldehyde in the cytosol_0. D-Fructose 1-phosphate D-glyceraldehyde-3-phosphate-lyase (EC 4.1.2.13), encoded by fig|1177117.3.peg.2412.
- H2O [cytosol_0] + beta-D-Fructose 2-phosphate [cytosol] => Phosphate [cytosol_0] + H+ [cytosol_0] + D-Fructose [cytosol_0]. Reaction Added from: gene association: original name:D-Fructose 2-phosphate phosphatase added from:Halomonas_stevensii_SEED_model (EC 3.1.3.-), no gene assigned.

Genes: fig|1177117.3.peg.1537, fig|1177117.3.peg.977, fig|1177117.3.peg.1351, fig|1177117.3.peg.2412